(S)-3-hydroxy-3-methylglutaryl-CoA degradation in Coccomyxa subellipsoidea C-169

Class: Metabolic intermediate metabolism. Proteins placed by automatic annotation (unreviewed entries).

Sub-pathway: acetoacetate from (S)-3-hydroxy-3-methylglutaryl-CoA
Step 1 of 1: hydroxymethylglutaryl-CoA lyase (EC 4.1.3.4). Genes: COCSUDRAFT_22551 (I0Z3P0)
  (3S)-3-hydroxy-3-methylglutaryl-CoA = acetoacetate + acetyl-CoA [RHEA:24404]
